Organism: Pseudodesulfovibrio alkaliphilus. Proteins placed by automatic annotation (unreviewed entries).

Sub-pathway: sulfite from sulfate
Step 2 of 3: adenylyl-sulfate kinase (EC 2.7.1.25). Genes: cysC (GKC30_07130, A0A7K1KMV2)
  adenosine 5'-phosphosulfate + ATP = 3'-phosphoadenylyl sulfate + ADP + H(+) [RHEA:24152]

Pathway: hydrogen sulfide biosynthesis (sulfur metabolism) in Pseudodesulfovibrio alkaliphilus.
